Citric Acid Cycle in Streptomyces prasinopilosus NRRL B 2711
Subsystem of EMBL GEMs Streptomyces prasinopilosus NRRL B 2711, a genome-scale metabolic model of Streptomyces prasinopilosus NRRL B 2711. It holds 10 reactions and 15 genes.
The model file names no subsystems; reactions are grouped by the subsystem or pathway that their identifiers have in BiGG, VMH, KEGG or MetaCyc, so a group may be only a fragment of its pathway.

- Fumarate + Menaquinol 8 → Menaquinone 8 + Succinate in the cytosol. Fumarate reductase, encoded by (WP_055570422.1 and WP_055570423.1 and WP_055570424.1 and WP_074994201.1) or (WP_055570422.1 and WP_055570423.1 and WP_055695547.1 and WP_074994201.1).
- ATP + Coenzyme A + Succinate ⇌ ADP + Phosphate + Succinyl-CoA in the cytosol. Succinyl-CoA synthetase (ADP-forming) (EC 6.2.1.5), encoded by WP_055574265.1 and WP_055574266.1.
- 2-Demethylmenaquinol 8 + Fumarate → 2-Demethylmenaquinone 8 + Succinate in the cytosol. Fumarate reductase (EC 1.3.99.1), encoded by (WP_055570422.1 and WP_055570423.1 and WP_055570424.1 and WP_074994201.1) or (WP_055570422.1 and WP_055570423.1 and WP_055695547.1 and WP_074994201.1).
- Fumarate + H2O ⇌ L-Malate in the cytosol. Fumarase (EC 4.2.1.2), encoded by WP_095534106.1.
- L-Malate + Nicotinamide adenine dinucleotide ⇌ H+ + Nicotinamide adenine dinucleotide - reduced + Oxaloacetate in the cytosol. Malate dehydrogenase (EC 1.1.1.37), encoded by WP_055574940.1 or WP_055693558.1.
- Acetyl-CoA + H2O + Oxaloacetate → Citrate + Coenzyme A + H+ in the cytosol. Citrate synthase (EC 2.3.3.3), encoded by WP_055572964.1 or WP_055694595.1.
- Citrate ⇌ Isocitrate in the cytosol. Aconitase (EC 4.2.1.3), encoded by WP_055693729.1.
- Isocitrate + Nicotinamide adenine dinucleotide phosphate ⇌ 2-Oxoglutarate + CO2 + Nicotinamide adenine dinucleotide phosphate - reduced in the cytosol. Isocitrate dehydrogenase (NADP) (EC 1.1.1.42), encoded by WP_055695722.1.
- Citrate → Acetate + Oxaloacetate in the cytosol. Citrate lyase (EC 4.1.3.6), encoded by WP_055575218.1.
- Flavin adenine dinucleotide reduced + Fumarate → Flavin adenine dinucleotide oxidized + Succinate in the cytosol. Succinate dehydrogenase (EC 1.3.5.1), encoded by (WP_055570422.1 and WP_055570423.1 and WP_055570424.1 and WP_074994201.1) or (WP_055570422.1 and WP_055570423.1 and WP_055695547.1 and WP_074994201.1).

Genes: WP_055693729.1, WP_055575218.1, WP_055572964.1, WP_055694595.1, WP_055570422.1, WP_055570423.1, WP_055570424.1, WP_074994201.1, WP_055695547.1, WP_095534106.1, WP_055695722.1, WP_055574940.1, WP_055693558.1, WP_055574265.1, WP_055574266.1